Glycosylphosphatidylinositol-anchor biosynthesis in Parafrankia colletiae

Class: Glycolipid biosynthesis. Proteins placed by automatic annotation (unreviewed entries).

Other members. Genes: CC117_14665 (A0A1S1QZR1)
